A KEGG organism pathway
Organism: Latimeria chalumnae (coelacanth) (Eukaryotes > Animals > Fishes > Coelacanthiformes)
Genes are placed on KEGG's reference pathway by orthology. The organism may not use every step.

Interactions and regulation (reference wiring, genes placed by orthology)
- DCHS1B/DCHS2 indirectly activates the complex of WWC1 + NF2A/102355265 [NF2] + FRMD6/102366475 [FRMD1].
- RASSF1 activates STK3/102354528 [STK3].
- STK3/102354528 [STK3] activates LATS1/LATS2 and MOB1A/MOB1B by phosphorylation.
- LATS1/LATS2 inhibits YAP1/WWTR1 by phosphorylation.
- RASSF6 inhibits STK3/102354528 [STK3].
- FAT4/102345629 [FAT4] indirectly activates the complex of WWC1 + NF2A/102355265 [NF2] + FRMD6/102366475 [FRMD1].
- CSNK1E indirectly activates the complex of WWC1 + NF2A/102355265 [NF2] + FRMD6/102366475 [FRMD1].
- WWC1 indirectly activates the complex of SAV1 + STK3/102354528 [STK3].
- RASSF2/RASSF4A inhibits STK3/102354528 [STK3].
- LATS1/LATS2 inhibits YAP1 by phosphorylation.
- LIMD1/AJUBA/WTIP inhibits SAV1 and LATS1/LATS2.
- YAP1/WWTR1 binds TEAD3B group (TEAD3B, TEAD2, TEAD1, 102364358 [TEAD]).
- DCHS1B/DCHS2 indirectly activates the complex of WWC1 + NF2A/102355265 [NF2].
- FAT4/102345629 [FAT4] indirectly activates the complex of WWC1 + NF2A/102355265 [NF2].
- CSNK1E indirectly activates the complex of WWC1 + NF2A/102355265 [NF2].
- WWC1 indirectly activates the complex of SAV1 + STK3/102354528 [STK3].
- YAP1 binds TEAD3B group.
- LATS1/LATS2 inhibits YAP1.
- PAK1 indirectly activates TEAD3B group.

Genes
- PAK1 (102349047): p21 (RAC1) activated kinase 1 [K04409; EC 2.7.11.1]
- STK3 (102346204): serine/threonine-protein kinase 3-like [K04412]
- 102354528: serine/threonine-protein kinase 3 [K04412]
- MOB1A (102350996): MOB kinase activator 1 [K06685]
- MOB1B (102354880): MOB kinase activator 1 [K06685]
- LATS1 (102348177): large tumor suppressor kinase 1 [K08791; EC 2.7.11.1]
- LATS2 (102362954): large tumor suppressor kinase 2 [K08791; EC 2.7.11.1]
- CSNK1E (102354380): casein kinase 1 epsilon [K08960; EC 2.7.11.1]
- TEAD3B (102352535): TEA domain transcription factor 3 [K09448]
- TEAD2 (102357441): TEA domain transcription factor 2 [K09448]
- 102364358: transcriptional enhancer factor TEF-3-like [K09448]
- TEAD1 (102364552): TEA domain transcription factor 1 [K09448]
- RASSF1 (102367535): Ras association domain-containing protein 1 [K09850]
- RASSF2 (102347486): Ras association domain-containing protein 2/4 [K09851]
- RASSF4A (102353682): Ras association domain-containing protein 2/4 [K09851]
- RASSF6 (102346869): Ras association domain-containing protein 6 [K09854]
- DCHS1B (102356625): protocadherin-16-like [K16507]
- DCHS2 (102364338): dachsous cadherin-related 2 [K16507]
- 102345629: protocadherin Fat 4-like [K16669]
- FAT4 (102349174): FAT atypical cadherin 4 [K16669]
- LIMD1 (102352046): LIM domains containing 1 [K16682]
- AJUBA (102357779): ajuba LIM protein [K16682]
- WTIP (102366479): Wilms tumor 1 interacting protein [K16682]
- 102355265: merlin [K16684]
- NF2A (102360341): merlin [K16684]
- WWC1 (102347239): protein KIBRA [K16685]
- SAV1 (102366607): scaffold protein salvador [K16686]
- YAP1 (102352258): transcriptional coactivator YAP1 [K16687]
- WWTR1 (102345115): WW domain-containing transcription regulator protein 1 [K16820]
- WWTR1 (102362681): WW domain-containing transcription regulator protein 1 [K16820]
- 102366475: FERM domain-containing protein 1 [K16821]
- FRMD6 (102345936): FERM domain-containing protein 6 [K16822]

This pathway is Hippo signaling pathway - multiple species - Latimeria chalumnae (coelacanth).
KEGG pathway lcm04392
Class: Environmental Information Processing > Signal transduction
